Trans-cinnamate biosynthesis in Theobroma cacao

Class: Phenylpropanoid metabolism. Proteins placed by automatic annotation (unreviewed entries).

Sub-pathway: trans-cinnamate from L-phenylalanine
Step 1 of 1: phenylalanine ammonia-lyase (EC 4.3.1.24); phenylalanine/tyrosine ammonia-lyase (EC 4.3.1.25). Genes: TCM_022179 (A0A061ESP2), TCM_043179 (A0A061FP97), TCM_042087 (A0A061GY54)
  L-phenylalanine = (E)-cinnamate + NH4(+) [RHEA:21384]
